Minicystis-rosea (paromita98/RECONSTRUCTION-OF-GENOME-SCALE-METABOLIC-MODEL): 6-hydroxymethyl-dihydropterin diphosphate biosynthesis I
Organism: Minicystis rosea
6 reactions.

1. GTP 7,8-8,9-dihydrolase (rxn00299_c0), EC 3.5.4.16
   H2O + GTP → 2 H+ + Formate + 7,8-Dihydroneopterin 3'-triphosphate  (cytosol)

2. formamidopyrimidine nucleoside triphosphate amidohydrolase (rxn03419_c0), EC 3.5.4.16
   H2O + Formamidopyrimidine nucleoside triphosphate ⇌ H+ + Formate + 2,5-Diaminopyrimidine nucleoside triphosphate  (cytosol)

3. 2,5-Diaminopyrimidine nucleoside triphosphate mutase (rxn03421_c0), EC 3.5.4.16
   2,5-Diaminopyrimidine nucleoside triphosphate ⇌ 2,5-Diamino-6-(5'-triphosphoryl-3',4'-trihydroxy-2'-oxopentyl)- amino-4-oxopyrimidine  (cytosol)

4. 2-Amino-4-hydroxy-6-(erythro-1,2,3-trihydroxypropyl) dihydropteridine triphosphate hydrolase (rxn03174_c0), EC 3.5.4.16
   2,5-Diamino-6-(5'-triphosphoryl-3',4'-trihydroxy-2'-oxopentyl)- amino-4-oxopyrimidine → H2O + 7,8-Dihydroneopterin 3'-triphosphate  (cytosol)

5. GTP 8,9-hydrolase (rxn00302_c0), EC 3.5.4.16
   H2O + GTP → H+ + Formamidopyrimidine nucleoside triphosphate  (cytosol)

6. 2-amino-4-hydroxy-6-(D-erythro-1,2,3-trihydroxypropyl)-7,8-dihydropteridine glycolaldehyde-lyase (rxn02504_c0), EC 4.1.2.25
   Dihydroneopterin → Glycolaldehyde + 6-hydroxymethyl dihydropterin  (cytosol)